EMBL GEMs Leifsonia xyli SE134: Valine, leucine and isoleucine degradation
Organism: Leifsonia xyli SE134
4 reactions and 2 genes.
The model file names no subsystems; reactions are grouped by the subsystem or pathway that their identifiers have in BiGG, VMH, KEGG or MetaCyc, so a group may be only a fragment of its pathway.

reaction | equation | compartment | EC | gene rule | PMID
3-hydroxyacyl-CoA dehydratase (3-hydroxyisobutyryl-CoA) (mitochondria) | H2O + 2-Methylprop-2-enoyl-CoA → (S)-3-Hydroxyisobutyryl-CoA | cytosol | 4.2.1.17 | - | -
2 Methylprop 2 enoyl CoA  2 Methylbut 2 enoyl CoA | H2O + Trans-2-Methylbut-2-enoyl-CoA ⇌ (S)-3-Hydroxy-2-methylbutyryl-CoA | cytosol | 4.2.1.17 | WP_064109634.1 | -
3 hydroxyacyl CoA dehydrogenase  2 Methylacetoacetyl CoA | NAD+ + (S)-3-Hydroxy-2-methylbutyryl-CoA ⇌ H+ + NADH + 2-Methyl-3-acetoacetyl-CoA | cytosol | 1.1.1.35 | - | -
2-Methylacetyl-CoA thiolase | CoA + 2-Methyl-3-acetoacetyl-CoA → Acetyl-CoA + Propanoyl-CoA | cytosol | 2.3.1.9 | WP_064112062.1 | -